Clusters of the STRING functional association network
Organism: Phaeobacter italicus

Mixed, incl. Copper chaperone SCO1/SenC, and Disulphide bond formation protein BdbC: CRL14677.1, bdbC_2, bdbD_4, CRL14680.1, CRL14681.1, CRL14682.1
De novo UMP biosynthetic process, and Permease family: pyrE, pyrC_1, pyrD, pyrC_2, pyrB, xanP, carA, pyrF, carB, uraA
Mixed, incl. Copper chaperone SCO1/SenC, and Zinc ion transport: CRL13608.1, lnt_1, lspA_1, zupT, CRL13612.1, nlpD_1, CRL13614.1, CRL13615.1, bdbD_2, bdbC_1, CRL13618.1
Mixed, incl. Copper chaperone SCO1/SenC, and Disulphide bond formation protein BdbC: nlpD_1, CRL13614.1, CRL13615.1, bdbD_2, bdbC_1, CRL13618.1
De novo UMP biosynthetic process: pyrE, pyrB, carA, pyrF, carB
Mixed, incl. ATPase-coupled cation transmembrane transporter activity, and Cation efflux family: zntR_1, cadA_1, copZ-2, actP_1, cadA_2, actP_3, copZ, actP_4, hmrR_2, CRL14625.1, CRL14626.1, czcD_2, merA_1, garB_2, CRL14639.1, CRL14640.1, CRL14641.1, merR1, cadA_3, CRL14924.1, fieF, actP_5, CRL15707.1
ATPase-coupled cation transmembrane transporter activity, and Copper ion transport: cadA_1, copZ-2, actP_1, cadA_2, actP_3, copZ, actP_4, hmrR_2, CRL14625.1, CRL14626.1, cadA_3, actP_5
P-type ATPase, haloacid dehalogenase domain: copZ-2, actP_1, cadA_2, actP_3, actP_5
Mixed, incl. Copper ion transport, and Haloacid dehalogenase-like hydrolase: copZ, actP_4, hmrR_2, CRL14625.1, CRL14626.1
Pyridine nucleotide-disulphide oxidoreductase, and Transcription regulator MerR, DNA binding: merA_1, garB_2, CRL14639.1, CRL14641.1, merR1
Mixed, incl. Copper ion binding, and TAT protein transport complex: CRL13640.1, mco_3, CRL13642.1, pcoC, sigW_2, CRL13646.1, CRL13811.1, CRL13812.1, tatA, tatB, tatC, CRL13817.1, copA_1, CRL15228.1, CRL15229.1, copA_2, copB
TAT protein transport complex, and HTH domain: CRL13811.1, CRL13812.1, tatA, tatB, tatC, CRL13817.1
Copper ion binding, and AAA domain: CRL13640.1, mco_3, CRL13642.1, pcoC, sigW_2, CRL13646.1
Mostly uncharacterized, incl. Chromosome segregation, and DNA replication: CRL13531.1, CRL13532.1, CRL13547.1, CRL13548.1, CRL13549.1, CRL13550.1, CRL13551.1, parB_1, CRL13553.1, xerD_1, xerC_1, xerC_2, CRL13557.1, traC_1, CRL13559.1, CRL13560.1, parB_2, soj_1, hin_1, CRL13566.1, ynhG_1, CRL14552.1, soj_2, CRL14554.1, CRL14643.1, CRL14644.1, CRL14645.1, hin_2, soj_3, parB_3, CRL14652.1, CRL14672.1, traG_1, CRL14695.1, traG_2, CRL14697.1, CRL14698.1, CRL14699.1, CRL14700.1, CRL14701.1, CRL14702.1, mboIIM, traC_2, CRL14710.1, CRL14711.1, mobA_2, CRL14720.1, traG_3, CRL16523.1, soj_6, CRL16525.1
Mixed, incl. Chromosome segregation, and AAA domain: CRL13531.1, CRL13532.1, CRL13547.1, CRL13548.1, CRL13549.1, CRL13550.1, CRL13551.1, parB_1, CRL13553.1, xerD_1, xerC_1, xerC_2, CRL13557.1, traC_1, CRL13559.1, CRL13560.1, parB_2, soj_1, hin_1, CRL13566.1, ynhG_1, CRL14552.1, soj_2, CRL14554.1, CRL14643.1, CRL14644.1, CRL14645.1, hin_2, soj_3, parB_3, CRL14652.1, CRL14672.1, traG_1, CRL14710.1, CRL14711.1, CRL14720.1, traG_3, CRL16523.1, soj_6, CRL16525.1
Mixed, incl. Chromosome segregation, and Protein secretion by the type IV secretion system: CRL13531.1, CRL13532.1, CRL13547.1, CRL13548.1, CRL13549.1, CRL13550.1, CRL13551.1, parB_1, CRL13553.1, xerD_1, xerC_1, xerC_2, CRL13557.1, traC_1, CRL13559.1, CRL13560.1, parB_2, soj_1, hin_1, CRL13566.1, ynhG_1, CRL14672.1, traG_1, CRL14710.1, CRL14711.1, CRL14720.1, traG_3
Mixed, incl. Protein secretion by the type IV secretion system, and ParB-like nuclease domain: CRL13531.1, CRL13532.1, CRL13547.1, CRL13548.1, CRL13549.1, CRL13550.1, CRL13551.1, parB_1, CRL13553.1, traC_1, CRL13559.1, CRL13560.1, parB_2, soj_1, CRL14672.1, traG_1, CRL14711.1, CRL14720.1, traG_3
Mixed, incl. Single-stranded DNA binding, and Methyltransferase small domain: CRL13531.1, CRL13532.1, CRL13547.1, CRL13548.1, CRL13549.1, CRL13550.1, CRL13551.1, parB_1, CRL13553.1, traC_1, CRL14720.1, traG_3
Mixed, incl. Methyltransferase small domain, and ParB-like nuclease domain: CRL13547.1, CRL13548.1, CRL13549.1, CRL13550.1, CRL13551.1, parB_1
ParB/Sulfiredoxin, and AAA domain: CRL14552.1, soj_2, CRL14554.1, soj_3, parB_3, CRL14652.1
Mixed, incl. DNA methylase, and HUH conjugative element mobility domain: CRL14695.1, traG_2, CRL14697.1, CRL14698.1, CRL14699.1, CRL14700.1, CRL14701.1, CRL14702.1, mboIIM, traC_2, mobA_2
Mixed, incl. HUH conjugative element mobility domain, and DNA replication initiation: traG_2, CRL14698.1, CRL14699.1, traC_2, mobA_2
Mixed, incl. Nucleobase-containing compound kinase activity, and GMP biosynthetic process: nrdZ, tmk, dcd, guaA_1, adk_1, guaA_2, hpt, guaB, gmk, nrdJ, adk_2, CRL15324.1, cmk, CRL15844.1, mazG, ndk, pyrG
Mixed, incl. GMP metabolic process, and Adenylate kinase activity: dcd, guaA_1, adk_1, guaA_2, hpt, guaB, gmk, adk_2, CRL15844.1, mazG, pyrG
Mixed, incl. Thylakoid, and Biosynthesis of enediyne antibiotics: acm, CRL16408.1, CRL16409.1, CRL16410.1, CRL16411.1
Mostly uncharacterized, incl. Cellular response to DNA damage stimulus, and Cardiolipin synthase N-terminal: CRL12998.1, CRL12999.1, CRL13053.1, CRL13075.1, CRL13076.1, CRL13077.1, CRL13078.1, CRL13079.1, pdtaS, cnrH, CRL13082.1, pdtaR, dps2, CRL13085.1, CRL13086.1, CRL13262.1, kstR2_1, CRL13264.1, CRL13384.1, CRL13385.1, CRL13386.1, CRL13388.1, CRL13389.1, CRL13498.1, CRL13499.1, CRL13500.1, CRL13506.1, CRL13507.1, mepA_1, CRL13509.1, CRL13510.1, tqsA_1, mscS_2, yedI, CRL15046.1, bphP_2, CRL15217.1, yfdC, CRL15251.1, CRL15252.1, CRL15253.1, CRL15259.1, yhbH, CRL15261.1, CRL15294.1, CRL15608.1, recQ_2, ohrR, ohrB, CRL16120.1, CRL16186.1, CRL16187.1, CRL16188.1
Mostly uncharacterized, incl. Cellular response to DNA damage stimulus, and Cardiolipin synthase N-terminal: CRL12998.1, CRL12999.1, CRL13053.1, CRL13075.1, CRL13076.1, CRL13077.1, CRL13078.1, CRL13079.1, pdtaS, cnrH, CRL13082.1, pdtaR, dps2, CRL13085.1, CRL13086.1, CRL13388.1, CRL13389.1, CRL13498.1, CRL13499.1, CRL13500.1, CRL13506.1, CRL13507.1, mepA_1, CRL13509.1, CRL13510.1, tqsA_1, mscS_2, yedI, CRL15046.1, bphP_2, CRL15217.1, yfdC, CRL15251.1, CRL15252.1, CRL15253.1, CRL15259.1, yhbH, CRL15261.1, CRL15294.1, CRL15608.1, recQ_2, ohrR, ohrB, CRL16120.1, CRL16186.1, CRL16187.1, CRL16188.1
Mostly uncharacterized, incl. Base excision repair, and Cardiolipin synthase N-terminal: CRL12998.1, CRL12999.1, CRL13053.1, CRL13075.1, CRL13076.1, CRL13077.1, CRL13078.1, CRL13079.1, pdtaS, cnrH, CRL13082.1, pdtaR, CRL13388.1, CRL13389.1, CRL13498.1, CRL13499.1, CRL13500.1, CRL13506.1, CRL13507.1, mepA_1, CRL13509.1, CRL13510.1, tqsA_1, mscS_2, yedI, CRL15046.1, bphP_2, CRL15217.1, yfdC, CRL15251.1, CRL15252.1, CRL15253.1, CRL15294.1, CRL15608.1, recQ_2, CRL16120.1, CRL16186.1, CRL16187.1, CRL16188.1
Mostly uncharacterized, incl. RNA polymerase sigma factor, region 3/4-like, and HWE histidine kinase: CRL12998.1, CRL12999.1, CRL13053.1, CRL13078.1, CRL13079.1, pdtaS, cnrH, CRL13082.1, pdtaR, CRL13388.1, CRL13389.1, CRL13498.1, CRL13499.1, CRL13500.1, tqsA_1, mscS_2, yedI, CRL15046.1, bphP_2, CRL15217.1, yfdC, CRL15251.1, CRL15252.1, CRL15253.1, CRL15294.1, CRL16120.1, CRL16186.1, CRL16187.1, CRL16188.1
Mostly uncharacterized, incl. RNA polymerase sigma factor, region 3/4-like, and HWE histidine kinase: CRL13053.1, CRL13078.1, CRL13079.1, pdtaS, cnrH, CRL13082.1, pdtaR, CRL13388.1, CRL13389.1, CRL13498.1, CRL13499.1, CRL13500.1, tqsA_1, mscS_2, yedI, CRL15046.1, bphP_2, CRL15217.1, yfdC, CRL15251.1, CRL15252.1, CRL15294.1
Mostly uncharacterized, incl. RNA polymerase sigma factor, region 3/4-like, and HWE histidine kinase: CRL13053.1, CRL13079.1, pdtaS, cnrH, CRL13082.1, pdtaR, CRL13388.1, CRL13389.1, CRL13498.1, CRL13499.1, CRL13500.1, tqsA_1, mscS_2, CRL15046.1, bphP_2, CRL15217.1
Mixed, incl. RNA polymerase sigma factor, region 3/4-like, and HWE histidine kinase: CRL13053.1, CRL13079.1, pdtaS, cnrH, CRL13082.1, pdtaR, CRL13498.1, CRL13499.1, CRL13500.1, tqsA_1, mscS_2
Mixed, incl. HWE histidine kinase, and Phospholipase D-like domain: CRL13079.1, pdtaS, cnrH, CRL13082.1, pdtaR
GMP metabolic process: guaA_2, hpt, guaB, gmk, CRL15844.1
Mixed, incl. Signal transduction histidine kinase, HWE region: CRL13388.1, CRL13389.1, CRL15046.1, bphP_2, CRL15217.1
Mixed, incl. Nucleotide excision repair, and Uracil-DNA glycosylase family 4: CRL13506.1, CRL13507.1, mepA_1, CRL13509.1, CRL13510.1, CRL15608.1, recQ_2
Mixed, incl. Ferric iron binding, and Lipopolysaccharide biosynthesis: dps2, CRL13085.1, CRL13086.1, CRL15259.1, yhbH, CRL15261.1
Mixed, incl. Oxidoreductase activity, acting on single donors with incorporation of molecular oxygen, and YceI-like domain: yhhW, blh_1, CRL14016.1, CRL14017.1, blh_2, CRL14019.1, CRL14507.1, yceJ, CRL14511.1, appB, appC, katG1, CRL14837.1, CRL16190.1, CRL16191.1, crp_2, yqjG_2, CRL16215.1, catD_2, CRL16217.1, dmlR_7, CRL16219.1
Mixed, incl. YceI-like domain, and Aerobic electron transport chain: yhhW, CRL14507.1, yceJ, CRL14511.1, appB, appC, katG1, CRL14837.1, yqjG_2, CRL16215.1, catD_2, CRL16217.1, dmlR_7, CRL16219.1
Mixed, incl. YceI-like domain, and Aerobic electron transport chain: yhhW, CRL14507.1, yceJ, CRL14511.1, appB, appC, katG1, CRL14837.1
